Organism: Eragrostis curvula
Source: MapMan bin assignment (PLAZA 5.0)

Genes assigned to this bin (2):
- EJB05_39684
- EJB05_39745

MapMan bin: Photosynthesis > photophosphorylation > photosystem II > photosynthetic acclimation > non-photochemical quenching (NPQ) > qH-type antenna quenching > NPQ-regulatory lipocalin (LCNP)
Identifier: 1.1.1.5.3.2.1
Parent bin: Photosynthesis > photophosphorylation > photosystem II > photosynthetic acclimation > non-photochemical quenching (NPQ) > qH-type antenna quenching
